Organism: Lentilitoribacter Alg239-R112, genome GCF_900537175.1 (Alphaproteobacteria); 10 of 18 orthologous groups of one pathway present.

- GlpA, Glycerol-3-phosphate dehydrogenase (COG0578; EC 1.1.5.3): G3W54_RS09195 (WP_162652767.1, 526 aa), G3W54_RS10265 (WP_162652963.1, 505 aa)
  a quinone + sn-glycerol 3-phosphate = dihydroxyacetone phosphate + a quinol
- GpsA, Glycerol-3-phosphate dehydrogenase (COG0240; EC 1.1.1.94): G3W54_RS11560 (WP_162653188.1, 335 aa)
  (1) sn-glycerol 3-phosphate + NAD(+) = dihydroxyacetone phosphate + NADH + H(+). (2) sn-glycerol 3-phosphate + NADP(+) = dihydroxyacetone phosphate + NADPH + H(+)
- DAK1, Dihydroxyacetone kinase (COG2376; EC 2.7.1.29;EC 2.7.1.121): G3W54_RS10235 (WP_162652958.1, 204 aa), G3W54_RS10240 (WP_162653649.1, 338 aa)
  dihydroxyacetone + ATP = dihydroxyacetone phosphate + ADP + H(+); dihydroxyacetone + phosphoenolpyruvate = dihydroxyacetone phosphate + pyruvate
- GldA, Glycerol dehydrogenase (COG0371; EC 1.1.1.6): G3W54_RS10320 (WP_162652973.1, 104 aa)
  glycerol + NAD(+) = dihydroxyacetone + NADH + H(+)
- IspA, Geranylgeranyl pyrophosphate synthase (COG0142; EC 2.5.1.10): G3W54_RS04815 (WP_162651988.1, 338 aa), G3W54_RS11435 (WP_162653674.1, 295 aa)
  isopentenyl diphosphate + (2E)-geranyl diphosphate = (2E,6E)-farnesyl diphosphate + diphosphate
- IspD, 2-C-methyl-D-erythritol 4-phosphate cytidylyltransferase (COG1211; EC 2.7.7.60): G3W54_RS13960 (WP_162653881.1, 402 aa)
  2-C-methyl-D-erythritol 4-phosphate + CTP + H(+) = 4-CDP-2-C-methyl-D-erythritol + diphosphate
- IspE, 4-diphosphocytidyl-2-C-methyl-D-erythritol 2-phosphate synthase (COG1947; EC 2.7.1.148): G3W54_RS04825 (WP_162651990.1, 294 aa)
  4-CDP-2-C-methyl-D-erythritol + ATP = 4-CDP-2-C-methyl-D-erythritol 2-phosphate + ADP + H(+)
- IspF, 2-C-methyl-D-erythritol 2,4-cyclodiphosphate synthase (COG0245; EC 4.6.1.12): G3W54_RS13960 (WP_162653881.1, 402 aa)
  4-CDP-2-C-methyl-D-erythritol 2-phosphate = 2-C-methyl-D-erythritol 2,4-cyclic diphosphate + CMP
- IspG, 4-hydroxy-3-methylbut-2-enyl diphosphate synthase IspG/GcpE (COG0821; EC 1.17.7.1;EC 1.17.7.3): G3W54_RS11600 (WP_162653193.1, 410 aa)
  (2E)-4-hydroxy-3-methylbut-2-enyl diphosphate + 2 oxidized [2Fe-2S]-[ferredoxin] + H2O = 2-C-methyl-D-erythritol 2,4-cyclic diphosphate + 2 reduced [2Fe-2S]-[ferredoxin] + H(+); (2E)-4-hydroxy-3-methylbut-2-enyl diphosphate + oxidized [flavodoxin] + H2O + 2 H(+) = 2-C-methyl-D-erythritol 2,4-cyclic diphosphate + reduced [flavodoxin]
- IspH, 4-Hydroxy-3-methylbut-2-enyl diphosphate reductase IspH (COG0761; EC 1.17.7.4): G3W54_RS04615 (WP_162651950.1, 331 aa)
  (1) isopentenyl diphosphate + 2 oxidized [2Fe-2S]-[ferredoxin] + H2O = (2E)-4-hydroxy-3-methylbut-2-enyl diphosphate + 2 reduced [2Fe-2S]-[ferredoxin] + 2 H(+). (2) dimethylallyl diphosphate + 2 oxidized [2Fe-2S]-[ferredoxin] + H2O = (2E)-4-hydroxy-3-methylbut-2-enyl diphosphate + 2 reduced [2Fe-2S]-[ferredoxin] + 2 H(+)
Not found in this genome: PksG (COG3425), HMG1 (COG1257), ERG12 (COG1577), ERG8 (COG3890), MVD1 (COG3407), Idi (COG1443), LldD (COG1304), Dxr (COG0743)

Pathway or system: Isoprenoid biosynthesis.
